# Protein biosynthesis > ribosome biogenesis > small ribosomal subunit (SSU) > SSU processome > pre-40S ribosomal subunit nuclear assembly > assembly factor (ENP1)

Organism: Acer truncatum
Source: MapMan bin assignment (PLAZA 5.0)

Genes assigned to this bin (3):
- Atru.chr3.2262
- Atru.chr3.2268
- Atru.chr3.3291

Identifier: 17.1.3.2.1.5
Parent bin: Protein biosynthesis > ribosome biogenesis > small ribosomal subunit (SSU) > SSU processome > pre-40S ribosomal subunit nuclear assembly
